Sterol Biosynthesis in Borrelia afzelii HLJ01
Subsystem of EMBL GEMs Borrelia afzelii HLJ01, a genome-scale metabolic model of Borrelia afzelii HLJ01. It holds 6 reactions and 2 genes.
The model file names no subsystems; reactions are grouped by the subsystem or pathway that their identifiers have in BiGG, VMH, KEGG or MetaCyc, so a group may be only a fragment of its pathway.

1. Mevalonate kinase  atp, EC 2.7.1.36
   ATP + R Mevalonate → ADP + H+ + R 5 Phosphomevalonate  (cytosol)
   Genes: WP_015055746.1

2. Phosphomevalonate kinase, EC 2.7.4.2
   ATP + R 5 Phosphomevalonate → ADP + R 5 Diphosphomevalonate  (cytosol)

3. Diphosphomevalonate decarboxylase, EC 4.1.1.33
   ATP + R 5 Diphosphomevalonate → ADP + CO2 + Isopentenyl diphosphate + Phosphate  (cytosol)
   Genes: WP_015055744.1

4. Mevalonate kinase  ctp, EC 2.7.1.36
   CTP + R Mevalonate → CDP + H+ + R 5 Phosphomevalonate  (cytosol)
   Genes: WP_015055746.1

5. Mevalonate kinase  gtp, EC 2.7.1.36
   GTP + R Mevalonate → GDP + H+ + R 5 Phosphomevalonate  (cytosol)
   Genes: WP_015055746.1

6. Mevalonate kinase  utp, EC 2.7.1.36
   UTP + R Mevalonate → H+ + UDP + R 5 Phosphomevalonate  (cytosol)
   Genes: WP_015055746.1